A KEGG organism pathway
Organism: Paraglaciecola psychrophila (Prokaryotes > Bacteria > other Gammaproteobacteria > Paraglaciecola)
The steps and any description are KEGG's general ones. This genome's genes are matched to them by orthology.

## Reaction sequence 1
1) GDP-mannose => GDP-4-dehydro-6-deoxy-D-mannose. GDP-mannose <=> GDP-4-dehydro-6-deoxy-D-mannose + H2O (R00888, EC 4.2.1.47). Catalysed by GDPmannose 4,6-dehydratase: C427_1057.
2) GDP-4-dehydro-6-deoxy-D-mannose => GDP-L-fucose. GDP-L-fucose + NADP+ <=> GDP-4-dehydro-6-deoxy-D-mannose + NADPH + H+ (R05692, EC 1.1.1.271). Catalysed by GDP-L-fucose synthase: C427_1059.

## Reaction sequence 2
1) D-Fructose 6-phosphate <=> D-Mannose 6-phosphate. D-Mannose 6-phosphate <=> D-Fructose 6-phosphate (R00772, EC 5.3.1.8). Catalysed by mannose-6-phosphate isomerase: cpsB (C427_1633).
2) D-Mannose 6-phosphate <=> D-Mannose 1-phosphate (R01818, EC 5.4.2.8). Catalysed by phosphomannomutase: C427_1040, C427_3488.
3) D-Mannose 1-phosphate => GDP-mannose. GTP + D-Mannose 1-phosphate <=> Diphosphate + GDP-mannose (R00885, EC 2.7.7.13). Catalysed by mannose-1-phosphate guanylyltransferase: C427_1038, manC-1 (C427_1631), manC-1 (C427_1632), C427_3489.

## Further reactions
- D-Fructose 6-phosphate => D-Fructose 1,6-bisphosphate. ATP + D-Fructose 6-phosphate <=> ADP + D-Fructose 1,6-bisphosphate (R00756, EC 2.7.1.11). Catalysed by 6-phosphofructokinase 1: C427_3268.
- D-Fructose 1,6-bisphosphate => D-Fructose 6-phosphate. D-Fructose 1,6-bisphosphate + H2O <=> D-Fructose 6-phosphate + Orthophosphate (R00762, EC 3.1.3.11). Catalysed by fructose-1,6-bisphosphatase I: C427_5274.
- D-Fructose 1,6-bisphosphate <=> D-Glyceraldehyde 3-phosphate. D-Fructose 1,6-bisphosphate <=> Glycerone phosphate + D-Glyceraldehyde 3-phosphate (R01068, EC 4.1.2.13). Catalysed by fructose-bisphosphate aldolase, class I: C427_1514.
- D-Glyceraldehyde 3-phosphate <=> Glycerone phosphate (R01015, EC 5.3.1.1). Catalysed by triosephosphate isomerase (TIM): C427_3463.
- D-Fructose 1-phosphate <=> Glycerone phosphate + D-Glyceraldehyde (R02568, EC 4.1.2.13). Catalysed by fructose-bisphosphate aldolase, class I: C427_1514.
- 2-(alpha-D-Mannosyl)-3-phosphoglycerate => 2-O-(alpha-D-Mannosyl)-D-glycerate. 2-(alpha-D-Mannosyl)-3-phosphoglycerate + H2O <=> 2-O-(alpha-D-Mannosyl)-D-glycerate + Orthophosphate (R05790, EC 3.1.3.70). Catalysed by mannosyl-3-phosphoglycerate phosphatase: C427_3014.
- 2,4-Diketo-3-deoxy-L-fuconate => (S)-Lactate. 2,4-Diketo-3-deoxy-L-fuconate + H2O <=> (S)-Lactate + Pyruvate (R10691, EC 3.7.1.26). Catalysed by 2,4-didehydro-3-deoxy-L-rhamnonate hydrolase: C427_2354.
- alpha-D-Glucose <=> D-Fructose (R00878, EC 5.3.1.5). Catalysed by xylose isomerase: C427_2368, C427_4907.
- L-Fucose => L-Fucono-1,5-lactone. L-Fucose + NAD+ <=> L-Fucono-1,5-lactone + NADH + H+ (R08926, EC 1.1.1.122). Catalysed by D-threo-aldose 1-dehydrogenase: C427_2320, C427_2350.
- L-Fucono-1,5-lactone => L-Fuconate. L-Fucono-1,5-lactone + H2O <=> L-Fuconate (R10689, EC 3.1.1.120). Catalysed by L-fucono-1,5-lactonase: C427_2319.
- L-Fuconate => 2-Dehydro-3-deoxy-L-fuconate. L-Fuconate <=> 2-Dehydro-3-deoxy-L-fuconate + H2O (R03688, EC 4.2.1.68). Catalysed by L-fuconate dehydratase: C427_2303, C427_2322.

## Other genes on the map
- C427_2311: hypothetical protein [K29028; EC 5.1.3.29]

The pathway described above: Fructose and mannose metabolism - Paraglaciecola psychrophila
KEGG pathway gps00051
Class: Metabolism > Carbohydrate metabolism

## Modules complete in this genome
- GDP-L-Fuc biosynthesis, GDP-Man => GDP-L-Fuc (M01016)
- GDP-Man biosynthesis, Fru-6P => GDP-Man (M01000)
